Glycine, serine, alanine, and threonine metabolism in Agrobacterium tumefaciens F2
Subsystem of AGORA2 Agrobacterium tumefaciens F2, a genome-scale metabolic model of Agrobacterium tumefaciens F2, version 2.01. It holds 23 reactions and 45 genes.

- L-aspartate + ATP → 4-Phospho-L-aspartate + ADP in the cytosol. aspartate kinase, irreversible, encoded by 1050720.3.peg.3622.
- L-Aspartate 4-semialdehyde + NADP+ + phosphate ⇌ 4-Phospho-L-aspartate + H+ + NADPH in the cytosol. aspartate-semialdehyde dehydrogenase (EC 1.2.1.11), encoded by 1050720.3.peg.223. MetaNetX MNXR832.
- Choline sulfate + H2O → Choline + H+ + sulfate in the cytosol. Choline sulfate sulfohydrolase (EC 3.1.6.6), encoded by g.23531.CDS.3968. MetaNetX MNXR1156.
- Choline + NAD+ → betaine aldehyde + H+ + NADH in the cytosol. choline dehydrogenase (EC 1.1.1.-, 1.1.1.1), encoded by (g.23531.CDS.3693 or g.23531.CDS.3074 or g.23531.CDS.1247) or (g.23531.CDS.1262 or g.23531.CDS.881 or g.23531.CDS.2144 or g.23531.CDS.1894 or g.23531.CDS.2512 or g.23531.CDS.4212 or g.23531.CDS.1385 or g.23531.CDS.1143 or g.23531.CDS.910). Rhea 33054; KEGG R08557; MetaNetX MNXR96697.
- betaine aldehyde + H2O + NAD+ → glycine betaine + 2 H+ + NADH in the cytosol. betaine-aldehyde dehydrogenase (EC 1.2.1.8), encoded by g.23531.CDS.1384. Rhea 15308; KEGG R02565; MetaNetX MNXR96237.
- betaine aldehyde + H2O + NADP+ → glycine betaine + 2 H+ + NADPH in the cytosol. betaine-aldehyde dehydrogenase (EC 1.2.1.8), encoded by g.23531.CDS.1384. Rhea 30070; KEGG R02566; MetaNetX MNXR96238.
- H+ + 3-hydroxypyruvate + NADH ⇌ D-glycerate + NAD+ in the cytosol. glycerate dehydrogenase (EC 1.1.1.29), encoded by g.23531.CDS.176 or g.23531.CDS.176 or g.23531.CDS.176. MetaNetX MNXR2769.
- H+ + 3-hydroxypyruvate + NADPH ⇌ D-glycerate + NADP+ in the cytosol. Glycerate dehydrogenase (NADP) (EC 1.1.1.79, 1.1.1.81), encoded by g.23531.CDS.176 or g.23531.CDS.176. MetaNetX MNXR3016.
- L-homoserine + NAD+ ⇌ L-Aspartate 4-semialdehyde + H+ + NADH in the cytosol. homoserine dehydrogenase (NADH) (EC 1.1.1.3), encoded by 1050720.3.peg.2269 or 1050720.3.peg.4294. MetaNetX MNXR3044.
- L-homoserine + NADP+ ⇌ L-Aspartate 4-semialdehyde + H+ + NADPH in the cytosol. homoserine dehydrogenase (NADPH) (EC 1.1.1.3), encoded by 1050720.3.peg.2269 or 1050720.3.peg.4294. MetaNetX MNXR3045.
- ATP + L-homoserine → ADP + H+ + O-phosphonato-L-homoserine(2-) in the cytosol. homoserine kinase (EC 2.7.1.39), encoded by 1050720.3.peg.1390. Rhea 13988; KEGG R01771; MetaNetX MNXR100737.
- H2O + O-phosphonato-L-homoserine(2-) → phosphate + L-threonine in the cytosol. Threonine Synthase (EC 4.2.3.1), encoded by 1050720.3.peg.1401 or 1050720.3.peg.3649. KEGG R01466; MetaNetX MNXR104846.
- L-threonine ⇌ Acetaldehyde + Glycine in the cytosol. Threonine Aldolase (EC 4.1.2.5), encoded by 1050720.3.peg.3202. MetaNetX MNXR5055.
- Glycine + H+ + Succinyl-CoA → 5-Amino-4-oxopentanoate + CO2 + CoA in the cytosol. 5-aminolevulinate synthase (EC 2.3.1.37), encoded by g.23531.CDS.223. MetaNetX MNXR628.
- Glycine + H+ + Lipoylprotein → S-Aminomethyldihydrolipoylprotein + CO2 in the cytosol. glycine-cleavage complex (EC 1.4.4.2), encoded by g.23531.CDS.2312. MetaNetX MNXR55549.
- S-Aminomethyldihydrolipoylprotein + 5,6,7,8-Tetrahydrofolate → Dihydrolipolprotein + 5,10-Methylenetetrahydrofolate + Ammonium in the cytosol. glycine cleavage complex (EC 2.1.2.10), encoded by (g.23531.CDS.2701 and g.23531.CDS.2684) or g.23531.CDS.2286. MetaNetX MNXR82977.
- Dihydrolipolprotein + NAD+ → H+ + Lipoylprotein + NADH in the cytosol. glycine-cleavage complex (EC 1.8.1.4), encoded by g.23531.CDS.2719 or (g.23531.CDS.2312 and g.23531.CDS.2701) or (g.23531.CDS.2701 and unknown genes. MetaNetX MNXR2572.
- L-serine + 5,6,7,8-Tetrahydrofolate ⇌ Glycine + H2O + 5,10-Methylenetetrahydrofolate in the cytosol. Glycine Hydroxymethyltransferase, Reversible (EC 2.1.2.1), encoded by 1050720.3.peg.2665. Rhea 15484; KEGG R00945; MetaNetX MNXR100142.
- L-threonine → 2-Oxobutanoate + Ammonium in the cytosol. L-Threonine Deaminase (EC 4.3.1.19), encoded by 1050720.3.peg.2637 or 1050720.3.peg.4187 or 1050720.3.peg.537. KEGG R00996; MetaNetX MNXR104714.
- 3-Phospho-D-glycerate + NAD+ ⇌ 3-phosphonatooxypyruvate(3-) + H+ + NADH in the cytosol. 3-Phospho-D-glycerateNAD+ 2-oxidoreductase (EC 1.1.1.95), encoded by 1050720.3.peg.3116 or 1050720.3.peg.3259 or 1050720.3.peg.3409 or 1050720.3.peg.3494 or 1050720.3.peg.3943 or 1050720.3.peg.4125 or 1050720.3.peg.4233 or 1050720.3.peg.4534. MetaNetX MNXR4184.
- 3-phosphonatooxypyruvate(3-) + L-glutamate → 2-Oxoglutarate + O-Phospho-L-serine in the cytosol. Phosphoserine Transaminase (EC 2.6.1.52), encoded by 1050720.3.peg.3117. Rhea 14332; KEGG R04173; MetaNetX MNXR103225.
- H2O + O-Phospho-L-serine → phosphate + L-serine in the cytosol. Phosphoserine Phosphatase (L-Serine) (EC 3.1.3.3), encoded by 1050720.3.peg.1797. Rhea 21211; KEGG R00582; MetaNetX MNXR103260.
- H2O + O2 + Sarcosine → formaldehyde + Glycine + Hydrogen peroxide in the cytosol. sarcosine oxidase (EC 1.5.3.1), encoded by g.23531.CDS.3617 and g.23531.CDS.3099. MetaNetX MNXR4772.